Pathway: O-Antigen repeat unit biosynthesis - Sodalis glossinidius
KEGG pathway sgl00542
Organism: Sodalis glossinidius (Prokaryotes > Bacteria > Enterobacteria > Sodalis)
Projected from a reference pathway through KEGG orthologs, so not all of it need apply to this organism.
Class: Metabolism > Glycan biosynthesis and metabolism

Genes:
* SG2385: undecaprenyl-phosphate alpha-N-acetylglucosaminyltransferase [K02851; EC 2.7.8.33, 2.7.8.35]
